PpGpp biosynthesis in Phytoactinopolyspora mesophila

Class: Purine metabolism. Proteins placed by automatic annotation (unreviewed entries).

Sub-pathway: ppGpp from GTP
Step 1 of 2: GTP diphosphokinase (EC 2.7.6.5). Genes: F7O44_02860 (A0A7K3LYV9)
  GTP + ATP = guanosine 3'-diphosphate 5'-triphosphate + AMP [RHEA:22088]
